MapMan bin: Photosynthesis > photophosphorylation > chlororespiration > NADH dehydrogenase-like (NDH) complex > assembly and stabilization
Species: Galdieria sulphuraria
Database: MapMan bin assignment (Mercator4 X4, Ensembl Plants 39)
Identifier: 1.1.8.1.6
Parent bin: Photosynthesis > photophosphorylation > chlororespiration > NADH dehydrogenase-like (NDH) complex
Child terms with annotated genes: Photosynthesis > photophosphorylation > chlororespiration > NADH dehydrogenase-like (NDH) complex > assembly and stabilization > Cpn60 chaperonin complex (2)

Photosynthesis > photophosphorylation > chlororespiration > NADH dehydrogenase-like (NDH) complex > assembly and stabilization > Cpn60 chaperonin complex (2):
Gasu_40160, Gasu_12790
